Aromatic amino acid biosynthesis in Paraurantiacibacter namhicola JCM 16345

Genome GCF_001687545.1 (Alphaproteobacteria); 17 of 23 orthologous groups present.

- AroG2, 3-deoxy-D-arabino-heptulosonate 7-phosphate (DAHP) synthase (COG3200; EC 2.5.1.54): A6F65_RS06210 (WP_067790210.1, 457 aa)
  D-erythrose 4-phosphate + phosphoenolpyruvate + H2O = 7-phospho-2-dehydro-3-deoxy-D-arabino-heptonate + phosphate
- AroB, 3-dehydroquinate synthetase (COG0337; EC 4.2.3.4): A6F65_RS09375 (WP_067788108.1, 369 aa)
  7-phospho-2-dehydro-3-deoxy-D-arabino-heptonate = 3-dehydroquinate + phosphate
- AroQ, 3-dehydroquinate dehydratase (COG0757; EC 4.2.1.10): A6F65_RS09885 (WP_067788290.1, 144 aa)
  3-dehydroquinate = 3-dehydroshikimate + H2O
- AroE, Shikimate 5-dehydrogenase (COG0169; EC 1.1.1.25): A6F65_RS02140 (WP_067785433.1, 288 aa)
  shikimate + NADP(+) = 3-dehydroshikimate + NADPH + H(+)
- AroK, Shikimate kinase (COG0703; EC 2.7.1.71): A6F65_RS09370 (WP_067788106.1, 193 aa)
  shikimate + ATP = 3-phosphoshikimate + ADP + H(+)
- AroA, 5-enolpyruvylshikimate-3-phosphate synthase (COG0128; EC 2.5.1.19): A6F65_RS07115 (WP_067787222.1, 456 aa)
  3-phosphoshikimate + phosphoenolpyruvate = 5-O-(1-carboxyvinyl)-3-phosphoshikimate + phosphate
- AroC, Chorismate synthase (COG0082; EC 4.2.3.5): A6F65_RS12520 (WP_067789511.1, 356 aa)
  5-O-(1-carboxyvinyl)-3-phosphoshikimate = chorismate + phosphate
- PheA, Chorismate mutase (COG1605; EC 5.4.99.5): A6F65_RS07950 (WP_067787547.1, 102 aa), A6F65_RS09780 (WP_067790464.1, 101 aa)
  chorismate = prephenate
- PheA2, Prephenate dehydratase (COG0077; EC 4.2.1.51): A6F65_RS12370 (WP_067790666.1, 309 aa)
  prephenate + H(+) = 3-phenylpyruvate + CO2 + H2O
- TyrA, Prephenate dehydrogenase (COG0287; EC 1.3.1.12): A6F65_RS03695 (WP_067786103.1, 302 aa)
  prephenate + NAD(+) = 3-(4-hydroxyphenyl)pyruvate + CO2 + NADH
- TrpE, Anthranilate/para-aminobenzoate synthases component I (COG0147): A6F65_RS03100 (WP_067785886.1, 599 aa), A6F65_RS08705 (WP_083989374.1, 507 aa)
- PabA, Anthranilate/para-aminobenzoate synthase component II (glutamine amidotransferase) (COG0512): A6F65_RS08725 (WP_067787856.1, 208 aa)
- TrpD, Anthranilate phosphoribosyltransferase glycosyltransferase domain (COG0547; EC 2.4.2.18): A6F65_RS08730 (WP_067787859.1, 330 aa)
  N-(5-phospho-beta-D-ribosyl)anthranilate + diphosphate = 5-phospho-alpha-D-ribose 1-diphosphate + anthranilate
- TrpF, Phosphoribosylanthranilate isomerase (COG0135; EC 5.3.1.24): A6F65_RS07015 (WP_067787186.1, 210 aa)
  N-(5-phospho-beta-D-ribosyl)anthranilate = 1-(2-carboxyphenylamino)-1-deoxy-D-ribulose 5-phosphate
- TrpC, Indole-3-glycerol phosphate synthase (COG0134; EC 4.1.1.48): A6F65_RS08735 (WP_067787861.1, 263 aa)
  1-(2-carboxyphenylamino)-1-deoxy-D-ribulose 5-phosphate + H(+) = (1S,2R)-1-C-(indol-3-yl)glycerol 3-phosphate + CO2 + H2O
- TrpA, Tryptophan synthase alpha chain (COG0159; EC 4.2.1.20): A6F65_RS07000 (WP_067787180.1, 261 aa)
  (1S,2R)-1-C-(indol-3-yl)glycerol 3-phosphate + L-serine = D-glyceraldehyde 3-phosphate + L-tryptophan + H2O
- TrpB, Tryptophan synthase beta chain (COG0133; EC 4.2.1.20): A6F65_RS07010 (WP_067787184.1, 411 aa)
  (1S,2R)-1-C-(indol-3-yl)glycerol 3-phosphate + L-serine = D-glyceraldehyde 3-phosphate + L-tryptophan + H2O
Not found in this genome: AroGA (COG2876), AroG1 (COG0722), AroD (COG0710), AroK2 (COG1685), AroH (COG4401), TrpB2 (COG1350)
